Organism: Canis lupus familiaris

Receptors in cell-cell communication lists:
- FZD5: listed by ConnectomeDB2025; inferred from the human pair; PMID 28840375

Ligand: SFRP2
Protein name: Secreted frizzled-related protein 2